Organism: Punica granatum
Source: MapMan bin assignment (PLAZA 5.0)

Genes assigned to this bin (1):
- PGR119G0967

MapMan bin: Protein biosynthesis > ribosome biogenesis > rRNA biosynthesis > rRNA transcription > rDNA transcriptional regulator (MAS2)
Identifier: 17.1.1.1.3
Parent bin: Protein biosynthesis > ribosome biogenesis > rRNA biosynthesis > rRNA transcription
